# Virion - Lassa virus and SFTS virus - Augochlora pura
KEGG pathway apur03273
Organism: Augochlora pura (Eukaryotes > Animals > Insects > Hymenoptera)
Derived from the reference map by orthology, which does not show that the pathway is active here.
Only part of this genome's gene assignments is listed here.
Class: Genetic Information Processing > Information processing in viruses

## Genes
- Zip (144473185): myosin heavy chain 9/10/11/14 [K10352]
